Cartilage Fractures
Mus musculus, Rat Genome Database disease ontology annotations

Breaks in CARTILAGE.

Identifier: DOID:9008193
Synonyms: Cartilage Fracture
Parent terms: is a Wounds and Injuries
Evidence codes: ISO sequence orthology

Genes annotated directly (1):
- Bmp4 (bone morphogenetic protein 4): treatment, ISO PMID:19035511
